Organism: Staphylospora marina SCSIO 07575, genome GCF_003856495.1 (Bacilli); 7 of 9 orthologous groups of one pathway present.

- FolE, GTP cyclohydrolase I (COG0302; EC 3.5.4.16): EG886_RS06200 (WP_124727321.1, 188 aa)
  GTP + H2O = 7,8-dihydroneopterin 3'-triphosphate + formate + H(+)
- NIF3, GTP cyclohydrolase II (COG0327; EC 3.5.4.16): EG886_RS08895 (WP_124727801.1, 369 aa)
  GTP + H2O = 7,8-dihydroneopterin 3'-triphosphate + formate + H(+)
- FolB, Dihydroneopterin aldolase (COG1539; EC 4.1.2.25): EG886_RS00515 (WP_124726332.1, 119 aa)
  7,8-dihydroneopterin = 6-hydroxymethyl-7,8-dihydropterin + glycolaldehyde
- FolK, 7,8-dihydro-6-hydroxymethylpterin-pyrophosphokinase (COG0801; EC 2.7.6.3): EG886_RS00520 (WP_124726333.1, 173 aa)
  6-hydroxymethyl-7,8-dihydropterin + ATP = (7,8-dihydropterin-6-yl)methyl diphosphate + AMP + H(+)
- FolP, Dihydropteroate synthase (COG0294; EC 2.5.1.15): EG886_RS00510 (WP_124728600.1, 273 aa)
  (7,8-dihydropterin-6-yl)methyl diphosphate + 4-aminobenzoate = 7,8-dihydropteroate + diphosphate
- FolC, Folylpolyglutamate synthase/Dihydrofolate synthase (COG0285; EC 6.3.2.12;EC 6.3.2.17): EG886_RS04840 (WP_164491656.1, 443 aa)
  7,8-dihydropteroate + L-glutamate + ATP = 7,8-dihydrofolate + ADP + phosphate + H(+); (6S)-5,6,7,8-tetrahydrofolyl-(gamma-L-Glu)(n) + L-glutamate + ATP = (6S)-5,6,7,8-tetrahydrofolyl-(gamma-L-Glu)(n+1) + ADP + phosphate + H(+)
- FolA, Dihydrofolate reductase (COG0262; EC 1.5.1.3): EG886_RS09410 (WP_124727900.1, 175 aa)
  (6S)-5,6,7,8-tetrahydrofolate + NADP(+) = 7,8-dihydrofolate + NADPH + H(+)
Not found in this genome: FolE2 (COG1469), PhoA (COG1785)

Pathway or system: Folate biosynthesis.
